# Glycosphingolipid biosynthesis - globo and isoglobo series - Fusarium poae
KEGG pathway fpoa00603
Organism: Fusarium poae (Eukaryotes > Fungi > Ascomycetes > Sordariomycetes)
The steps and any description are KEGG's general ones. This genome's genes are matched to them by orthology.
Class: Metabolism > Glycan biosynthesis and metabolism

Reactions:
Globotriaosylceramide => Lactosylceramide. H2O + Globotriaosylceramide <=> D-Galactose + Lactosylceramide (R05961, EC 3.2.1.22). Catalysed by alpha-galactosidase: AGL2_1 (FPOAC1_000022), AGL2_2 (FPOAC1_001902), FPOAC1_002202, FPOAC1_009905.
Globoside => Globotriaosylceramide. H2O + Globoside <=> N-Acetyl-D-galactosamine + Globotriaosylceramide (R05963, EC 3.2.1.52). Catalysed by hexosaminidase: FPOAC1_001380, FPOAC1_003832, FPOAC1_009699.

Compounds on the reference map, across all species:
Lactosylceramide; Globotriaosylceramide; Globoside; Forssman antigen; IV3GalNAcb-Gb4Cer; Galactosylgloboside; Monosialylgalactosylgloboside; Globo-H; V3(NeuAc)2-Gb5Cer; (Gal)3 (GalNAc)1 (Glc)1 (Neu5Ac)2 (Cer)1; (Gal)3 (GalNAc)1 (Glc)1 (GlcNAc)1 (Cer)1; (Gal)4 (GalNAc)1 (Glc)1 (GlcNAc)1 (Cer)1; (Gal)4 (GalNAc)1 (Glc)1 (GlcNAc)1 (LFuc)1 (Cer)1; GalGb3Cer; (Gal)4 (Glc)1 (Cer)1; (Gal)5 (Glc)1 (Cer)1; Disialosylglobopentaosylceramide; iGb4-Cer; iGb3-Cer; Globo-A; (Gal)2 (GalNAc)2 (Glc)1 (Cer)1; IV4-alpha-Gal-Gb4Cer; NORint; NOR2 antigen; Globo-B

Related pathways:
Sphingolipid metabolism
